Protein neddylation in Gasterosteus aculeatus aculeatus

Class: Protein modification. Proteins placed by automatic annotation (unreviewed entries).

Other members. Genes: ENSGACG00000003450.2 (G3NGS5), ENSGACG00000009440.2 (G3P4G5), ENSGACG00000015403.3 (G3PRT5)
